Selenocysteinyl-tRNA(Sec) biosynthesis in Thecamonas trahens ATCC 50062

Class: Aminoacyl-tRNA biosynthesis. Proteins placed by automatic annotation (unreviewed entries).

Sub-pathway: selenocysteinyl-tRNA(Sec) from L-seryl-tRNA(Sec) (archaeal/eukaryal route)
Step 2 of 2: O-phospho-L-seryl-tRNA(Sec):L-selenocysteinyl-tRNA synthase (EC 2.9.1.2). Genes: AMSG_02483 (A0A0L0D5V1)
  O-phospho-L-seryl-tRNA(Sec) + selenophosphate + H2O = L-selenocysteinyl-tRNA(Sec) + 2 phosphate [RHEA:25041]
